# VEGF signaling pathway - Pseudonaja textilis (eastern brown snake)
KEGG pathway ptex04370
Organism: Pseudonaja textilis (eastern brown snake) (Eukaryotes > Animals > Reptiles > Squamata)
Derived from the reference map by orthology, which does not show that the pathway is active here.
Class: Environmental Information Processing > Signal transduction

Interactions and regulation (reference wiring, genes placed by orthology):
  Key: -> activation, -| inhibition, => induced expression, =| repressed expression, --- binding, -+- dissociation, ..> indirect effect, -/- lost interaction, ... state change.
  VEGFA group (VEGFA, VEGFB, 113450301 [VEGFA], 113453195 [VEGFA]) -> KDR
  KDR -> PLCG1/PLCG2/113452797 [PLCG1]; SHC2; PTK2; PXN; CDC42; PIK3CB group (PIK3CB, PIK3CA, PIK3CD, PIK3R2, PIK3R3, PIK3R1); SRC
  PLCG1/PLCG2/113452797 [PLCG1] -> PPP3CA group (PPP3CA, PPP3CC, PPP3R1, 113445645 [PPP3C]); PLA2G4A group (PLA2G4A, PLA2G4F, PLA2G4C, 113438524 [PLA2G4], 113438533 [PLA2G4], 113438543 [PLA2G4], 113438555 [PLA2G4], 113438568 [PLA2G4], 113438574 [PLA2G4], 113438593 [PLA2G4], 113439154 [PLA2G4], 113442234 [PLA2G4]) via Calcium cation
  PLCG1/PLCG2/113452797 [PLCG1] -> PRKCA/PRKCB/PRKCG via Diacylglycerol
  PRKCA/PRKCB/PRKCG -> RAF1
  PRKCA/PRKCB/PRKCG -> SPHK1/SPHK2 (phosphorylation)
  SPHK1/SPHK2 ..> HRAS group (HRAS, KRAS, NRAS, 113443525 [KRAS])
  HRAS group -> RAF1
  RAF1 -> MAP2K1/MAP2K2 (phosphorylation)
  MAP2K1/MAP2K2 -> MAPK3/MAPK1 (phosphorylation)
  MAPK3/MAPK1 -> PLA2G4A group
  PPP3CA group -> NFATC2 (dephosphorylation)
  NFATC2 => PTGS2
  SRC -> PIK3CB group
  PIK3CB group -> RAC1/RAC2/RAC3; AKT1/AKT3/AKT2 via Phosphatidylinositol-3,4,5-trisphosphate
  AKT1/AKT3/AKT2 -| CASP9; BAD (phosphorylation)
  CDC42 -> MAPK11 group (MAPK11, MAPK12, MAPK13, MAPK14, 113447763 [P38], 113447794 [P38])
  MAPK11 group -> MAPKAPK2/MAPKAPK3 (phosphorylation)
  MAPKAPK2/MAPKAPK3 -> HSPB1 (phosphorylation)

Genes:
  PIK3CB (113436835): phosphatidylinositol 4,5-bisphosphate 3-kinase catalytic subunit beta isoform [K00922; EC 2.7.1.153]
  PIK3CA (113439753): phosphatidylinositol 4,5-bisphosphate 3-kinase catalytic subunit alpha isoform [K00922; EC 2.7.1.153]
  PIK3CD (113446168): phosphatidylinositol 4,5-bisphosphate 3-kinase catalytic subunit delta isoform [K00922; EC 2.7.1.153]
  PLCG1 (113434416): phosphatidylinositol phospholipase C, gamma-1 [K01116; EC 3.1.4.11]
  113452797: phosphatidylinositol phospholipase C, gamma-1 [K01116; EC 3.1.4.11]
  BAD (113446643): Bcl-2-antagonist of cell death [K02158]
  PIK3R2 (113434955): phosphatidylinositol 3-kinase regulatory subunit beta [K02649]
  PIK3R3 (113440623): phosphoinositide-3-kinase regulatory subunit alpha/beta/delta [K02649]
  PIK3R1 (113447320): phosphatidylinositol 3-kinase regulatory subunit alpha isoform X1 [K02649]
  PRKCA (113443192): protein kinase C alpha type [K02677; EC 2.7.11.13]
  HRAS (113440320): GTPase HRas [K02833]
  PPP3CA (113434821): serine/threonine-protein phosphatase 2B catalytic subunit alpha isoform isoform X1 [K04348; EC 3.1.3.16]
  PPP3CC (113445606): serine/threonine-protein phosphatase 2B catalytic subunit gamma isoform isoform X1 [K04348; EC 3.1.3.16]
  113445645: serine/threonine-protein phosphatase 2B catalytic subunit gamma isoform isoform X1 [K04348; EC 3.1.3.16]
  RAF1 (113452732): RAF proto-oncogene serine/threonine-protein kinase isoform X1 [K04366; EC 2.7.11.1]
  MAP2K1 (113442026): dual specificity mitogen-activated protein kinase kinase 1 [K04368; EC 2.7.12.2]
  MAP2K2 (113450336): dual specificity mitogen-activated protein kinase kinase 2 [K04369; EC 2.7.12.2]
  MAPK3 (113443485): mitogen-activated protein kinase 1-like [K04371; EC 2.7.11.24]
  MAPK1 (113446490): mitogen-activated protein kinase 1 [K04371; EC 2.7.11.24]
  RAC1 (113438763): ras-related C3 botulinum toxin substrate 1 isoform X1 [K04392]
  CDC42 (113451601): cell division control protein 42 homolog [K04393]
  CASP9 (113449769): caspase-9 [K04399; EC 3.4.22.62]
  MAPK11 (113445070): mitogen-activated protein kinase 11 [K04441; EC 2.7.11.24]
  MAPK12 (113445079): mitogen-activated protein kinase 12 isoform X1 [K04441; EC 2.7.11.24]
  MAPK13 (113446951): p38 MAP kinase [K04441; EC 2.7.11.24]
  MAPK14 (113446987): p38 MAP kinase [K04441; EC 2.7.11.24]
  113447763: p38 MAP kinase [K04441; EC 2.7.11.24]
  113447794: p38 MAP kinase [K04441; EC 2.7.11.24]
  MAPKAPK2 (113446087): MAP kinase-activated protein kinase 2 [K04443; EC 2.7.11.1]
  MAPKAPK3 (113453848): MAP kinase-activated protein kinase 3 isoform X1 [K04444; EC 2.7.11.1]
  HSPB1 (113441584): heat shock protein beta-1 [K04455]
  AKT1 (113435046): RAC-alpha serine/threonine-protein kinase [K04456; EC 2.7.11.1]
  AKT3 (113439387): RAC-gamma serine/threonine-protein kinase isoform X1 [K04456; EC 2.7.11.1]
  AKT2 (113450329): RAC-beta serine/threonine-protein kinase isoform X1 [K04456; EC 2.7.11.1]
  SPHK1 (113437253): sphingosine kinase [K04718; EC 2.7.1.91]
  SPHK2 (113443657): sphingosine kinase [K04718; EC 2.7.1.91]
  KDR (113435930): vascular endothelial growth factor receptor 2 [K05098; EC 2.7.10.1]
  VEGFA (113433163): vascular endothelial growth factor A isoform X1 [K05448]
  113450301: snake venom vascular endothelial growth factor toxin HF-like [K05448]
  VEGFB (113453194): vascular endothelial growth factor A-like [K05448]
  113453195: vascular endothelial growth factor A-like [K05448]
  SRC (113434410): proto-oncogene tyrosine-protein kinase Src isoform X1 [K05704; EC 2.7.10.2]
  PTK2 (113446402): focal adhesion kinase 1 isoform X1 [K05725; EC 2.7.10.2]
  PXN (113448059): paxillin [K05760]
  PLCG2 (113445120): 1-phosphatidylinositol 4,5-bisphosphate phosphodiesterase gamma-2 [K05859; EC 3.1.4.11]
  PPP3R1 (113444200): calcineurin subunit B type 1 [K06268]
  KRAS (113441228): GTPase KRas isoform X1 [K07827]
  113443525: GTPase KRas [K07827]
  NRAS (113444286): GTPase NRas [K07828]
  RAC2 (113433327): ras-related C3 botulinum toxin substrate 2 [K07860]
  RAC3 (113437082): ras-related C3 botulinum toxin substrate 3 [K07861]
  PTGS2 (113438049): prostaglandin G/H synthase 2 [K11987; EC 1.14.99.1]
  PLA2G4A (113438047): cytosolic phospholipase A2 [K16342; EC 3.1.1.4]
  113438524: cytosolic phospholipase A2 zeta-like [K16342; EC 3.1.1.4]
  113438533: cytosolic phospholipase A2 epsilon-like [K16342; EC 3.1.1.4]
  113438543: cytosolic phospholipase A2 epsilon-like [K16342; EC 3.1.1.4]
  113438555: cytosolic phospholipase A2 epsilon-like [K16342; EC 3.1.1.4]
  113438568: cytosolic phospholipase A2 epsilon-like [K16342; EC 3.1.1.4]
  113438574: cytosolic phospholipase A2 epsilon-like [K16342; EC 3.1.1.4]
  113438593: cytosolic phospholipase A2 beta-like [K16342; EC 3.1.1.4]
  113439154: cytosolic phospholipase A2 epsilon-like [K16342; EC 3.1.1.4]
  PLA2G4F (113442223): cytosolic phospholipase A2 zeta [K16342; EC 3.1.1.4]
  113442234: cytosolic phospholipase A2 epsilon-like isoform X1 [K16342; EC 3.1.1.4]
  PLA2G4C (113451488): cytosolic phospholipase A2 gamma [K16342; EC 3.1.1.4]
  NFATC2 (113434539): nuclear factor of activated T-cells, cytoplasmic 2 [K17332]
  SHC2 (113434988): SHC-transforming protein 2 [K17447]
  PRKCB (113438611): protein kinase C beta type isoform X1 [K19662; EC 2.7.11.13]
  PRKCG (113443569): protein kinase C gamma type [K19663; EC 2.7.11.13]
